L-valine biosynthesis in Mucilaginibacter frigoritolerans

Class: Amino-acid biosynthesis. Proteins placed by automatic annotation (unreviewed entries).

Sub-pathway: L-valine from pyruvate
Step 1 of 4: acetolactate synthase (EC 2.2.1.6). Genes: JN11_02533 (A0A562U0C6), JN11_02534 (A0A562U161)
  2 pyruvate + H(+) = (2S)-2-acetolactate + CO2 [RHEA:25249]
Step 3 of 4: dihydroxy-acid dehydratase (EC 4.2.1.9). Genes: ilvD (JN11_02532, A0A562U1P5)
  (2R)-2,3-dihydroxy-3-methylbutanoate = 3-methyl-2-oxobutanoate + H2O [RHEA:24809]
  (2R,3R)-2,3-dihydroxy-3-methylpentanoate = (S)-3-methyl-2-oxopentanoate + H2O [RHEA:27694]
Step 4 of 4: branched-chain-amino-acid transaminase (EC 2.6.1.42). Genes: JN11_02530 (A0A562U1L8)
  L-valine + 2-oxoglutarate = 3-methyl-2-oxobutanoate + L-glutamate [RHEA:24813]
  L-leucine + 2-oxoglutarate = 4-methyl-2-oxopentanoate + L-glutamate [RHEA:18321]
  L-isoleucine + 2-oxoglutarate = (S)-3-methyl-2-oxopentanoate + L-glutamate [RHEA:24801]

Not placed at a step:
Other members. Genes: JN11_02536 (A0A562U2A4)
